ecModel (Yeast-Species-GEMs, ec_Eremothecium_sinecaudum_GEM): genome-scale metabolic model of Eremothecium sinecaudum
ecModel of _Eremothecium_sinecaudum_GEM

The model has 5880 reactions, 2956 metabolites and 864 genes. Metabolites by compartment: cytoplasm 1043, mitochondrion 309, endoplasmic reticulum membrane 261, extracellular 251, lipid particle 202, mitochondrial membrane 145, endoplasmic reticulum 136, peroxisome 126, cell envelope 116, vacuolar membrane 86, nucleus 84, Golgi membrane 79, Golgi 61, vacuole 57.

Subsystems (reactions, genes):
- Reactions with no subsystem: 2982, 502
- Glycerophospholipid metabolism: 895, 38
- Biosynthesis of secondary metabolites: 837, 247
- Glycerolipid metabolism: 536, 25
- Exchange and demand reactions: 486, 0
- Biosynthesis of antibiotics: 333, 179
- Phosphatidylinositol signaling system: 226, 20
- Steroid biosynthesis: 225, 19
- Inositol phosphate metabolism: 196, 19
- Biosynthesis of amino acids: 184, 103
- Fatty acid metabolism: 144, 23
- Carbon metabolism: 136, 79
- Fatty acid degradation: 117, 18
- Peroxisome: 113, 16
- Purine metabolism: 97, 45
- Terpenoid backbone biosynthesis: 82, 13
- 2-Oxocarboxylic acid metabolism: 81, 32
- Biosynthesis of unsaturated fatty acids: 80, 9
- Gluconeogenesis: 79, 45
- Glycolysis: 79, 45
- Pyrimidine metabolism: 79, 26
- Sphingolipid metabolism: 79, 14
- Cysteine and methionine metabolism: 62, 31
- Fatty acid biosynthesis: 60, 13
- Valine, leucine and isoleucine degradation: 49, 15
- Glycine, serine and threonine metabolism: 49, 31
- Pyruvate metabolism: 47, 37
- Fatty acid elongation: 42, 6
- Citrate cycle (TCA cycle): 40, 28
- Tyrosine metabolism: 39, 15
- Alanine, aspartate and glutamate metabolism: 39, 19
- Arginine and proline metabolism: 38, 15
- Phenylalanine, tyrosine and tryptophan biosynthesis: 36, 15
- Aminoacyl-tRNA biosynthesis: 34, 35
- Glutathione metabolism: 34, 19
- Nicotinate and nicotinamide metabolism: 32, 19
- Autophagy - yeast: 32, 12
- Pentose phosphate pathway: 31, 21
- Glyoxylate and dicarboxylate metabolism: 31, 19
- MAPK signaling pathway - yeast: 31, 11
- Valine, leucine and isoleucine biosynthesis: 30, 12
- Tryptophan metabolism: 30, 15
- Starch and sucrose metabolism: 30, 30
- Pantothenate and CoA biosynthesis: 29, 18
- One carbon pool by folate: 29, 16
- Arginine biosynthesis: 28, 12
- Amino sugar and nucleotide sugar metabolism: 27, 18
- Lysine biosynthesis: 25, 14
- Phenylalanine metabolism: 24, 9
- Fructose and mannose metabolism: 24, 15
- Endocytosis: 24, 2
- Histidine metabolism: 20, 12
- Oxidative phosphorylation: 19, 13
- Propanoate metabolism: 19, 18
- Phosphonate and phosphinate metabolism: 18, 4
- Lysine degradation: 17, 10
- Pentose and glucuronate interconversions: 16, 10
- Phagosome: 16, 3
- Mitophagy - yeast: 16, 1
- AGE-RAGE signaling pathway in diabetic complications: 16, 1
- beta-Alanine metabolism: 15, 8
- Porphyrin and chlorophyll metabolism: 14, 13
- Ubiquinone and other terpenoid-quinone biosynthesis: 13, 10
- Thiamine metabolism: 13, 11
- Riboflavin metabolism: 12, 11
- Galactose metabolism: 12, 11
- Glycosylphosphatidylinositol (GPI)-anchor biosynthesis: 12, 8
- Sulfur metabolism: 11, 14
- Folate biosynthesis: 11, 7
- Selenocompound metabolism: 11, 12
- ABC transporters: 10, 2
- Butanoate metabolism: 9, 5
- Vitamin B6 metabolism: 9, 4
- Biotin metabolism: 8, 5
- Autophagy - other: 8, 2
- Longevity regulating pathway - multiple species: 7, 7
- Synthesis and degradation of ketone bodies: 6, 2
- Meiosis - yeast: 5, 20
- RNA degradation: 4, 6
- Nitrogen metabolism: 4, 4
- C5-Branched dibasic acid metabolism: 3, 3
- Monobactam biosynthesis: 3, 3
- N-Glycan biosynthesis: 3, 3
- Sesquiterpenoid and triterpenoid biosynthesis: 3, 2
- Various types of N-glycan biosynthesis: 2, 5
- Other types of O-glycan biosynthesis: 2, 9
- Carbapenem biosynthesis: 2, 2
- Cell cycle - yeast: 1, 3
- Mannose type O-glycan biosynthesis: 1, 5
- Sulfur relay system: 1, 3
- Taurine and hypotaurine metabolism: 1, 1

Biomass reaction biomass pseudoreaction: 55.3 ATP + 55.3 H2O + lipid + protein + carbohydrate + RNA + DNA + cofactor + ion => 55.3 ADP + biomass + 55.3 H+ + 55.3 phosphate